Htr1d
Organism: Mus musculus (translated from human by orthology)
Identifier: Q61224
Protein name: 5-hydroxytryptamine receptor 1D

Regulation collected from pathway and interaction resources:
Tph1 (Tryptophan 5-hydroxylase 1) activates Htr1d [CellTalkDB, Fantom5, HPMR, Wang, iTALK; PMID 32196115]
Ar (Androgen receptor) regulates transcription of Htr1d [HTRIdb; PMID 20610535]
Binding partners, no direction known: S1pr1 [HPRD, SPIKE; PMID 11854302, 16189514]